Clusters of the STRING functional association network
Organism: Cucumis sativus
Each line gives the genes, then the name.

Csa_7G072800, Csa_7G219240, Csa_7G072810, Csa_7G072780, Csa_6G087180, Csa_6G040550, Csa_6G445050, Csa_6G148230, Csa_4G003640, Csa_4G056710, Csa_5G642140, Csa_3G005580, Csa_4G443640, Csa_3G731110, Csa_2G279270, Csa_2G379100, Csa_1G467710, Csa_1G605720 -> Mixed, incl. Peptidase of plants and bacteria, and Selenoprotein, Rdx-type
Csa_7G072800, Csa_7G219240, Csa_7G072810, Csa_7G072780, Csa_6G087180, Csa_6G040550, Csa_5G642140, Csa_4G443640, Csa_3G731110, Csa_2G279270, Csa_2G379100, Csa_1G605720 -> Mixed, incl. Peptidase of plants and bacteria, and Selenoprotein, Rdx-type
Csa_7G072800, Csa_7G219240, Csa_6G040550, Csa_5G642140, Csa_4G443640, Csa_2G379100 -> Mixed, incl. Zinc finger, UBR-type, and Selenoprotein, Rdx-type
Csa_7G072810, Csa_6G087180, Csa_3G731110, Csa_2G279270, Csa_1G605720 -> Mixed, incl. Selenoprotein T, and Peroxiredoxin-like 2A/B/C
Csa_6G445050, Csa_6G148230, Csa_4G003640, Csa_4G056710, Csa_3G005580, Csa_1G467710 -> Mixed, incl. Protein of unknown function DUF3675, and Zinc-ribbon
Csa_6G366470, Csa_6G505830, Csa_5G167100, Csa_4G628910, Csa_3G840460, Csa_2G059730, Csa_2G361640, Csa_2G430570, Csa_1G042570, Csa_1G595820, Csa_1G690140 -> Mostly uncharacterized, incl. mRNA stabilization, and Protein localization to cytoskeleton
Csa_6G366470, Csa_6G505830, Csa_3G840460, Csa_2G059730, Csa_2G430570 -> Mixed, incl. mRNA stabilization, and Response to cadmium ion
Csa_6G518340, Csa_4G624450, Csa_4G624420, Csa_4G664490, Csa_3G164570, Csa_3G636980, Csa_3G734970, Csa_3G636990, Csa_2G375780, Csa_1G048950, xth5 -> Mixed, incl. Biosynthesis of various secondary metabolites - part 2, and Protein PIN-LIKES 1/3/4/5/7
Csa_6G518340, Csa_4G664490, Csa_3G164570, Csa_3G734970, Csa_2G375780 -> Mixed, incl. Protein PIN-LIKES 1/3/4/5/7, and Protein serine/threonine/tyrosine kinase activity
Csa_7G336430, Csa_6G307340, Csa_6G307350, Csa_5G016040, Csa_5G538550, Csa_4G003750, Csa_3G002830, Csa_3G177910, Csa_2G034680, Csa_2G034690, Csa_1G629150 -> Pectinesterase inhibitor, plant, and Plant self-incompatibility S1
Csa_4G003750, Csa_3G002830, Csa_2G034680, Csa_2G034690, Csa_1G629150 -> Pectinesterase inhibitor, plant, and Rhodopsin-like GPCR transmembrane domain
Csa_7G336430, Csa_6G307350, Csa_5G016040, Csa_5G538550, Csa_3G177910 -> Plant self-incompatibility S1, and Cell tip
Csa_7G031610, Csa_7G004710, Csa_7G200830, Csa_7G200820, Csa_7G433910, Csa_7G428220, Csa_6G055950, Csa_7G433150, Csa_7G234130, Csa_6G056470, Csa_6G092510, Csa_6G055965, Csa_6G055960, Csa_6G449320, Csa_6G343690, Csa_6G094690, Csa_6G429120, Csa_6G476080, Csa_5G148830, Csa_5G223060, Csa_5G156160, Csa_5G162000, Csa_4G054810, Csa_4G075230, Csa_4G630540, Csa_4G433730, Csa_4G442610, Csa_3G159450, Csa_3G238160, Csa_3G589550, Csa_3G603050, Csa_3G855430, Csa_3G836420, Csa_3G836410, Csa_2G058670, Csa_2G110250, Csa_2G336760, Csa_1G001300, Csa_2G335550, Csa_2G404930, Csa_1G046010, Csa_1G007880, Csa_1G051710, Csa_1G001290, Csa_1G109330, Csa_1G051720, Csa_1G561980, Csa_1G589700 -> Mixed, incl. SWEET sugar transporter, and Peptidyl-lysine monomethylation
Csa_7G004710, Csa_7G200830, Csa_7G200820, Csa_7G433910, Csa_6G056470, Csa_6G092510, Csa_6G343690, Csa_5G148830, Csa_5G223060, Csa_4G054810, Csa_4G433730, Csa_3G159450, Csa_3G603050, Csa_3G855430, Csa_3G836420, Csa_3G836410, Csa_2G336760, Csa_1G001300, Csa_2G335550, Csa_1G046010, Csa_1G007880, Csa_1G051710, Csa_1G001290, Csa_1G109330, Csa_1G051720 -> SWEET sugar transporter, and Vesicle transport protein SFT2
Csa_7G004710, Csa_6G056470, Csa_6G092510, Csa_6G343690, Csa_5G148830, Csa_4G054810, Csa_3G159450, Csa_3G855430, Csa_3G836420, Csa_3G836410, Csa_1G001300, Csa_2G335550, Csa_1G046010, Csa_1G007880, Csa_1G051710, Csa_1G001290, Csa_1G109330, Csa_1G051720 -> SWEET sugar transporter, and 5-formyltetrahydrofolate cyclo-ligase family
Csa_7G004710, Csa_6G056470, Csa_6G343690, Csa_5G148830, Csa_4G054810, Csa_3G159450, Csa_1G001300, Csa_1G007880, Csa_1G001290, Csa_1G109330 -> SWEET sugar transporter, and 5-formyltetrahydrofolate cyclo-ligase family
Csa_6G056470, Csa_6G343690, Csa_3G159450, Csa_1G001300, Csa_1G007880 -> 5-formyltetrahydrofolate cyclo-ligase family, and Vacuolar transmembrane transport
Csa_6G092510, Csa_3G855430, Csa_2G335550, Csa_1G051710, Csa_1G051720 -> Sucrose transmembrane transporter activity, and ABC transporters in lipid homeostasis
Csa_7G200830, Csa_7G200820, Csa_7G433910, Csa_5G223060, Csa_4G433730, Csa_3G603050, Csa_2G336760 -> Mixed, incl. Vesicle transport protein SFT2, and EXS family
Csa_7G031610, Csa_6G055950, Csa_7G433150, Csa_7G234130, Csa_6G055965, Csa_6G055960, Csa_6G449320, Csa_6G476080, Csa_5G156160, Csa_5G162000, Csa_4G630540, Csa_4G442610, Csa_3G238160, Csa_3G589550, Csa_2G058670, Csa_2G110250, Csa_2G404930, Csa_1G561980, Csa_1G589700 -> Mixed, incl. Peptidyl-lysine monomethylation, and Oogenesis
Csa_7G031610, Csa_6G055950, Csa_6G055965, Csa_6G055960, Csa_6G476080, Csa_5G156160, Csa_5G162000, Csa_4G630540, Csa_4G442610, Csa_3G238160, Csa_3G589550, Csa_2G110250, Csa_1G561980 -> Peptidyl-lysine monomethylation, and Oogenesis
Csa_6G055950, Csa_6G055965, Csa_6G055960, Csa_3G238160, Csa_1G561980 -> Oogenesis, and miRNA catabolic process
Csa_7G031610, Csa_5G156160, Csa_5G162000, Csa_4G630540, Csa_3G589550, Csa_2G110250 -> Mixed, incl. RBCMT, SET domain, and Cobalamin (Cbl, vitamin B12) transport and metabolism
Csa_7G279240, Csa_6G014540, Csa_7G428990, Csa_7G392390, Csa_6G147660, Csa_6G407110, Csa_5G256680, Csa_5G155500, Csa_5G549170, Csa_3G038720, Csa_3G180410, Csa_3G047870, Csa_3G741330, Csa_3G893330, Csa_2G008740, Csa_2G193370, Csa_2G264630, Csa_2G100530, Csa_1G109370, Csa_1G612840, Csa_1G612330, Csa_1G202300, Csa_1G612830, Csa_1G612880, Csa_1G612320, Csa_1G612860, Cs-EXPA1 -> Mixed, incl. Glycosyl hydrolase family 1, and Peptidase S54, rhomboid
Csa_6G014540, Csa_7G428990, Csa_7G392390, Csa_6G147660, Csa_5G256680, Csa_5G155500, Csa_5G549170, Csa_3G038720, Csa_3G180410, Csa_3G741330, Csa_2G008740, Csa_2G264630, Csa_2G100530, Csa_1G109370, Csa_1G612840, Csa_1G612330, Csa_1G202300, Csa_1G612830, Csa_1G612880, Csa_1G612320, Csa_1G612860, Cs-EXPA1 -> Mixed, incl. Glycosyl hydrolase family 1, and Peptidase S54, rhomboid
Csa_6G014540, Csa_7G392390, Csa_6G147660, Csa_5G256680, Csa_5G155500, Csa_5G549170, Csa_3G038720, Csa_3G180410, Csa_3G741330, Csa_2G008740, Csa_2G264630, Csa_2G100530, Csa_1G109370, Csa_1G202300, Csa_1G612880, Csa_1G612320, Cs-EXPA1 -> Mixed, incl. Peptidase S54, rhomboid, and CHASE domain
Csa_6G014540, Csa_6G147660, Csa_5G256680, Csa_5G155500, Csa_5G549170, Csa_3G038720, Csa_3G180410, Csa_3G741330, Csa_2G264630, Csa_2G100530, Csa_1G109370, Cs-EXPA1 -> Mixed, incl. Peptidase S54, rhomboid, and CHASE domain
Csa_6G147660, Csa_5G256680, Csa_5G155500, Csa_5G549170, Csa_3G038720, Csa_1G109370, Cs-EXPA1 -> Mixed, incl. CHASE domain, and Peptidase S54, rhomboid
Csa_7G279240, Csa_6G407110, Csa_3G047870, Csa_3G893330, Csa_2G193370 -> Tetrapeptide transporter, OPT1/isp4, and Chitin catabolic process
Csa_7G045590, Csa_7G046120, Csa_6G046460, Csa_6G121970, Csa_6G136580, Csa_6G410090, Csa_6G344210, Csa_6G496960, Csa_6G491690, Csa_6G495660, Csa_6G499890, Csa_5G152790, Csa_5G160120, Csa_6G538700, Csa_5G605730, Csa_5G524720, Csa_5G353650, Csa_5G524690, Csa_5G579040, Csa_5G604410, Csa_4G305350, Csa_4G308500, Csa_4G645320, Csa_3G076520, Csa_3G134010, Csa_3G734230, Csa_3G742860, Csa_2G007440, Csa_2G049890, Csa_2G169770, Csa_2G229950, Csa_2G229940, Csa_1G024160, Csa_1G029570, Csa_1G021940, Csa_1G009700, Csa_1G488750, Csa_1G482740, Csa_1G529120, Csa_1G420880, SEM1 -> Myb domain
Csa_7G045590, Csa_7G046120, Csa_6G046460, Csa_6G121970, Csa_6G136580, Csa_6G410090, Csa_6G344210, Csa_6G496960, Csa_6G491690, Csa_6G495660, Csa_6G499890, Csa_5G152790, Csa_5G160120, Csa_6G538700, Csa_5G524720, Csa_5G353650, Csa_5G524690, Csa_5G579040, Csa_5G604410, Csa_4G305350, Csa_4G308500, Csa_4G645320, Csa_3G076520, Csa_3G134010, Csa_3G742860, Csa_2G007440, Csa_2G049890, Csa_2G229950, Csa_2G229940, Csa_1G024160, Csa_1G029570, Csa_1G021940, Csa_1G009700, Csa_1G529120, SEM1 -> Myb domain
Csa_6G121970, Csa_6G136580, Csa_6G344210, Csa_6G491690, Csa_6G499890, Csa_5G160120, Csa_5G524720, Csa_5G353650, Csa_5G579040, Csa_4G645320, Csa_3G076520, Csa_2G007440, Csa_1G029570, Csa_1G529120, SEM1 -> Mixed, incl. Regulation of secondary cell wall biogenesis, and SANT domain
Csa_6G121970, Csa_6G344210, Csa_5G524720, Csa_5G353650, Csa_5G579040, Csa_4G645320, Csa_3G076520, Csa_2G007440, Csa_1G029570, Csa_1G529120 -> Mixed, incl. Regulation of secondary cell wall biogenesis, and Promoter-specific chromatin binding
Csa_5G524720, Csa_5G353650, Csa_4G645320, Csa_3G076520, Csa_1G029570 -> Mixed, incl. Promoter-specific chromatin binding, and Regulation of secondary cell wall biogenesis
Csa_7G045590, Csa_6G046460, Csa_6G410090, Csa_6G496960, Csa_6G495660, Csa_6G538700, Csa_5G524690, Csa_5G604410, Csa_4G305350, Csa_4G308500, Csa_3G742860, Csa_2G229950, Csa_1G024160, Csa_1G021940, Csa_1G009700 -> Mixed, incl. Transcription factor DIVARICATA-like, and Regulation of body fluid levels
Csa_6G496960, Csa_6G495660, Csa_5G524690, Csa_5G604410, Csa_4G305350, Csa_4G308500, Csa_3G742860, Csa_2G229950, Csa_1G024160, Csa_1G009700 -> Mixed, incl. Transcription factor DIVARICATA-like, and Regulation of body fluid levels
Csa_6G496960, Csa_5G604410, Csa_4G305350, Csa_4G308500, Csa_1G024160 -> Mixed, incl. Regulation of body fluid levels, and Transcription factor DIVARICATA-like
Csa_6G495660, Csa_5G524690, Csa_3G742860, Csa_2G229950, Csa_1G009700 -> Mixed, incl. Transcription factor DIVARICATA-like, and Regulation of secondary cell wall biogenesis
Csa_7G190690, Csa_7G407530, Csa_7G451310, Csa_7G061190, Csa_7G448690, Csa_7G405850, Csa_7G446710, Csa_6G147530, Csa_6G190200, Csa_6G080390, Csa_6G445030, Csa_6G399770, Csa_6G505950, Csa_5G139530, Csa_6G434360, Csa_5G571570, Csa_4G006450, Csa_5G523160, Csa_4G095550, Csa_4G011640, Csa_4G426760, Csa_4G179170, Csa_4G418550, Csa_4G418540, Csa_4G593910, Csa_3G129700, Csa_3G128890, Csa_3G119400, Csa_3G391900, Csa_3G147740, Csa_3G890060, Csa_3G778450, Csa_3G843760, Csa_2G033330, Csa_2G070310, Csa_2G372140, Csa_2G315400, Csa_1G013180, Csa_1G031710, Csa_1G701900, Csa_1G597740, Csa_1G599450, Csa_1G642540, Csa_2G122520 -> DnaJ domain, conserved site, and ATP-dependent protein folding chaperone
Csa_6G105150, Csa_6G040640, Csa_6G454430, Csa_6G105160, Csa_6G425810, Csa_5G171690, Csa_5G603320, Csa_5G464830, Csa_5G488800, Csa_5G625980, Csa_4G022350, Csa_4G004800, Csa_5G637660, Csa_4G106850, Csa_3G153150, Csa_3G146390, Csa_3G182040, Csa_3G386830, Csa_3G592130, Csa_3G165690, Csa_3G199590, Csa_3G414050, Csa_3G826690, Csa_3G828990, Csa_3G812750, Csa_2G003600, Csa_3G847340, Csa_2G100550, Csa_2G030030, Csa_3G895770, Csa_2G367240, Csa_2G030020, Csa_2G375240, Csa_2G302300, Csa_2G223670, Csa_1G042350, Csa_2G427310, Csa_1G071840, Csa_1G696440 -> Mixed, incl. G0 and Early G1, and E2F transcription factor CC-MB domain
